A KEGG organism pathway
Organism: Herbaspirillum huttiense (Prokaryotes > Bacteria > Betaproteobacteria > Herbaspirillum)
Projected from a reference pathway through KEGG orthologs, so not all of it need apply to this organism.
Only part of this genome's gene assignments is listed here.

Reaction sequence 1:
(1) Pimeloyl-[acyl-carrier protein] => 8-Amino-7-oxononanoate. Pimeloyl-[acyl-carrier protein] + L-Alanine <=> 8-Amino-7-oxononanoate + Acyl-carrier protein + CO2 (R10124, EC 2.3.1.47). Catalysed by 8-amino-7-oxononanoate synthase: bioF (E2K99_12920).
(2) New starting compound: Pimeloyl-CoA => 8-Amino-7-oxononanoate. Pimeloyl-CoA + L-Alanine <=> 8-Amino-7-oxononanoate + CoA + CO2 (R03210, EC 2.3.1.47). Catalysed by 8-amino-7-oxononanoate synthase: bioF.
(3) 8-Amino-7-oxononanoate => 7,8-Diaminononanoate. S-Adenosyl-L-methionine + 8-Amino-7-oxononanoate <=> S-Adenosyl-4-methylthio-2-oxobutanoate + 7,8-Diaminononanoate (R03231, EC 2.6.1.62). Catalysed by adenosylmethionine---8-amino-7-oxononanoate aminotransferase: E2K99_12925.
(4) 7,8-Diaminononanoate => Dethiobiotin. ATP + 7,8-Diaminononanoate + CO2 <=> ADP + Orthophosphate + Dethiobiotin (R03182, EC 6.3.3.3). Catalysed by dethiobiotin synthetase: bioD (E2K99_12930).
(5) Dethiobiotin => Biotin. Dethiobiotin + Sulfur donor + 2 S-Adenosyl-L-methionine + 2 e- + 2 H+ <=> Biotin + 2 L-Methionine + 2 5'-Deoxyadenosine (R01078, EC 2.8.1.6). Catalysed by biotin synthase: bioB (E2K99_12910).

Reaction sequence 2 (genes listed for only part of it):
(1) Malonyl-[acyl-carrier protein] => Malonyl-[acp] methyl ester. S-Adenosyl-L-methionine + Malonyl-[acyl-carrier protein] <=> S-Adenosyl-L-homocysteine + Malonyl-[acp] methyl ester (R09543, EC 2.1.1.197). Catalysed by malonyl-CoA O-methyltransferase: E2K99_21555.
(2) Malonyl-[acp] methyl ester => 3-Ketoglutaryl-[acp] methyl ester. Malonyl-[acp] methyl ester + Malonyl-[acyl-carrier protein] <=> 3-Ketoglutaryl-[acp] methyl ester + CO2 + Acyl-carrier protein (R10115, EC 2.3.1.179, 2.3.1.41). Catalysed by 3-oxoacyl-[acyl-carrier-protein] synthase I: E2K99_00950, E2K99_18895; 3-oxoacyl-[acyl-carrier-protein] synthase II: fabF (E2K99_09820), E2K99_18910.
(3) 3-Ketoglutaryl-[acp] methyl ester => 3-Hydroxyglutaryl-[acp] methyl ester. 3-Ketoglutaryl-[acp] methyl ester + NADPH + H+ <=> 3-Hydroxyglutaryl-[acp] methyl ester + NADP+ (R10116, EC 1.1.1.100). Catalysed by 3-oxoacyl-[acyl-carrier protein] reductase: E2K99_06615, fabG (E2K99_09810), E2K99_11815, E2K99_14695, E2K99_17120, fabG (E2K99_18905), E2K99_20010.
(4) 3-Hydroxyglutaryl-[acp] methyl ester => Enoylglutaryl-[acp] methyl ester. 3-Hydroxyglutaryl-[acp] methyl ester <=> Enoylglutaryl-[acp] methyl ester + H2O (R10117, EC 4.2.1.59). Catalysed by 3-hydroxyacyl-[acyl-carrier-protein] dehydratase: fabZ (E2K99_11425).
(5) Enoylglutaryl-[acp] methyl ester => Glutaryl-[acp] methyl ester. Enoylglutaryl-[acp] methyl ester + NADPH + H+ <=> Glutaryl-[acp] methyl ester + NADP+ (R10118, EC 1.3.1.10). Catalysed by enoyl-[acyl-carrier protein] reductase I: fabI (E2K99_17755).
(6) Glutaryl-[acp] methyl ester => 3-Ketopimeloyl-[acp] methyl ester. Glutaryl-[acp] methyl ester + Malonyl-[acyl-carrier protein] <=> 3-Ketopimeloyl-[acp] methyl ester + CO2 + Acyl-carrier protein (R10119, EC 2.3.1.179, 2.3.1.41). Catalysed by 3-oxoacyl-[acyl-carrier-protein] synthase I: E2K99_00950, E2K99_18895; 3-oxoacyl-[acyl-carrier-protein] synthase II: fabF, E2K99_18910.
(7) 3-Ketopimeloyl-[acp] methyl ester => 3-Hydroxypimeloyl-[acp] methyl ester. 3-Ketopimeloyl-[acp] methyl ester + NADPH + H+ <=> 3-Hydroxypimeloyl-[acp] methyl ester + NADP+ (R10120, EC 1.1.1.100). Catalysed by 3-oxoacyl-[acyl-carrier protein] reductase: E2K99_06615, fabG, E2K99_11815, E2K99_14695, E2K99_17120, E2K99_20010.
(8) 3-Hydroxypimeloyl-[acp] methyl ester => Enoylpimeloyl-[acp] methyl ester. 3-Hydroxypimeloyl-[acp] methyl ester <=> Enoylpimeloyl-[acp] methyl ester + H2O (R10121, EC 4.2.1.59). Catalysed by 3-hydroxyacyl-[acyl-carrier-protein] dehydratase: fabZ.
(9) Enoylpimeloyl-[acp] methyl ester => Pimeloyl-[acyl-carrier protein] methyl ester. Enoylpimeloyl-[acp] methyl ester + NADPH + H+ <=> Pimeloyl-[acyl-carrier protein] methyl ester + NADP+ (R10122, EC 1.3.1.10). Catalysed by enoyl-[acyl-carrier protein] reductase I: fabI.
(10) Pimeloyl-[acyl-carrier protein] methyl ester => Pimeloyl-[acyl-carrier protein]. Reaction R09725.

Further reactions:
* 8-Amino-7-(carboxyamino)nonanoate => Dethiobiotin. 8-Amino-7-(carboxyamino)nonanoate + ATP <=> Dethiobiotin + ADP + Orthophosphate (R12934, EC 6.3.3.3). Catalysed by dethiobiotin synthetase: bioD.
* Biotin => Biotinyl-5'-AMP. ATP + Biotin <=> Diphosphate + Biotinyl-5'-AMP (R01074, EC 6.3.4.15). Catalysed by BirA family transcriptional regulator, biotin operon repressor / biotin---[acetyl-CoA-carboxylase] ligase: E2K99_22205.
* Biotinyl-5'-AMP => Holo-[carboxylase]. Biotinyl-5'-AMP + Apo-[carboxylase] <=> AMP + Holo-[carboxylase] (R05145, EC 6.3.4.15). Catalysed by BirA family transcriptional regulator, biotin operon repressor / biotin---[acetyl-CoA-carboxylase] ligase: E2K99_22205.

Name of this pathway: Biotin metabolism - Herbaspirillum huttiense
KEGG pathway hhf00780
Class: Metabolism > Metabolism of cofactors and vitamins

Biotin (vitamin H or vitamin B7) is the essential cofactor of biotin-dependent carboxylases, such as pyruvate carboxylase and acetyl-CoA carboxylase. Mammals cannot synthesize biotin, while in bacteria, fungi, and plants it is synthesized from pimelate thioester through different pathways. In E. coli and many organisms, pimelate thioester is derived from malonyl-ACP. The pathway starts with the methylation to malonyl-ACP methyl ester, followed by the fatty acid chain elongation cycle to form pimeloyl-ACP methyl ester, which is then demethylated to form pimeloyl-ACP. Pimeloyl-ACP is converted to biotin through the final four steps in the biotin bicyclic ring assembly, which are conserved among biotin-producing organisms. In B. subtilis, biotin is derived from pimeloyl-ACP formed by oxidative cleavage of long-chain acyl-ACPs. Some bacteria synthesize biotin from pimeloyl-CoA derived from pimelate. Biotin is covalently attached to biotin-dependent carboxylase by biotin protein ligase, also known as holocarboxylase synthase in mammals, to form an active holocarboxylase. After degradation of the biotinylated carboxylase into biocytin, it is further degraded by biotinidase to release free biotin, which is recycled in holocarboxylase synthesis. Biotin is catabolized by beta-oxidation of the valeric acid side chain or oxidation of sulfur in the heterocyclic ring.

Modules complete in this genome:
* Biotin biosynthesis, pimeloyl-ACP/CoA => biotin (M00123)
